Pyridoxal 5'-phosphate salvage in Kluyvera genomosp. 3

Class: Cofactor metabolism. Proteins placed by automatic annotation (unreviewed entries).

Sub-pathway: pyridoxal 5'-phosphate from pyridoxal
Step 1 of 1: pyridoxal kinase (EC 2.7.1.35). Genes: pdxY (GY169_12540, A0A6G9RKZ4)
  pyridoxal + ATP = pyridoxal 5'-phosphate + ADP + H(+) [RHEA:10224]

Sub-pathway: pyridoxal 5'-phosphate from pyridoxine 5'-phosphate
Step 1 of 1: pyridoxal 5'-phosphate synthase (EC 1.4.3.5). Genes: pdxH (GY169_12550, A0A248KLX6)
  pyridoxine 5'-phosphate + O2 = pyridoxal 5'-phosphate + H2O2 [RHEA:15149]
  pyridoxamine 5'-phosphate + O2 + H2O = pyridoxal 5'-phosphate + H2O2 + NH4(+) [RHEA:15817]
